A KEGG organism pathway
Organism: Fibrella aestuarina (Prokaryotes > Bacteria > Bacteroidota > Fibrella)
Projected from a reference pathway through KEGG orthologs, so not all of it need apply to this organism.

## Reactions
L-Aspartate => 4-Phospho-L-aspartate. ATP + L-Aspartate <=> ADP + 4-Phospho-L-aspartate (R00480, EC 2.7.2.4). Catalysed by aspartate kinase: FAES_1179, FAES_5227; bifunctional aspartokinase / homoserine dehydrogenase 1: FAES_1445.
Sulfate => Adenylyl sulfate. ATP + Sulfate <=> Diphosphate + Adenylyl sulfate (R00529, EC 2.7.7.4). Catalysed by sulfate adenylyltransferase subunit 1: FAES_4144; sulfate adenylyltransferase subunit 2: FAES_4141.
Pyruvate + L-Aspartate 4-semialdehyde => (2S,4S)-4-Hydroxy-2,3,4,5-tetrahydrodipicolinate. L-Aspartate 4-semialdehyde + Pyruvate <=> (2S,4S)-4-Hydroxy-2,3,4,5-tetrahydrodipicolinate + H2O (R10147, EC 4.3.3.7). Catalysed by 4-hydroxy-tetrahydrodipicolinate synthase: FAES_3176.
(2S,4S)-4-Hydroxy-2,3,4,5-tetrahydrodipicolinate => 2,3,4,5-Tetrahydrodipicolinate. 2,3,4,5-Tetrahydrodipicolinate + NAD+ + H2O <=> (2S,4S)-4-Hydroxy-2,3,4,5-tetrahydrodipicolinate + NADH + H+ (R04198, EC 1.17.1.8). Catalysed by 4-hydroxy-tetrahydrodipicolinate reductase: FAES_2955.
(2S,4S)-4-Hydroxy-2,3,4,5-tetrahydrodipicolinate => 2,3,4,5-Tetrahydrodipicolinate. 2,3,4,5-Tetrahydrodipicolinate + NADP+ + H2O <=> (2S,4S)-4-Hydroxy-2,3,4,5-tetrahydrodipicolinate + NADPH + H+ (R04199, EC 1.17.1.8). Catalysed by 4-hydroxy-tetrahydrodipicolinate reductase: FAES_2955.

## Other genes on the map
FAES_0567: aspartate-semialdehyde dehydrogenase [K00133; EC 1.2.1.11]

This pathway is Monobactam biosynthesis - Fibrella aestuarina.
KEGG pathway fae00261
Class: Metabolism > Biosynthesis of other secondary metabolites
